A KEGG organism pathway
Organism: Lachnoanaerobaculum gingivalis (Prokaryotes > Bacteria > Clostridia > Lachnoanaerobaculum)
Projected from a reference pathway through KEGG orthologs, so not all of it need apply to this organism.

Reactions
Acetyl-CoA <=> Acetoacetyl-CoA. 2 Acetyl-CoA <=> CoA + Acetoacetyl-CoA (R00238, EC 2.3.1.9). Catalysed by acetyl-CoA C-acetyltransferase: QJR73_11485.
Acetoacetyl-CoA <=> Acetoacetate. Acetoacetyl-CoA + Acetate <=> Acetoacetate + Acetyl-CoA (R01359, EC 2.8.3.8). Catalysed by acetate CoA/acetoacetate CoA-transferase alpha subunit: QJR73_11490; acetate CoA/acetoacetate CoA-transferase beta subunit: QJR73_11495.
Acetone <=> Propan-2-ol. Acetone + NADPH + H+ <=> Propan-2-ol + NADP+ (R01550, EC 1.1.1.80). Catalysed by isopropanol dehydrogenase (NADP+): QJR73_00100.
Pyruvate => Acetyl-CoA. Acetyl-CoA + Formate <=> CoA + Pyruvate (R00212, EC 2.3.1.54). Catalysed by formate C-acetyltransferase: pflB (QJR73_06405).
Pyruvate => (S)-2-Acetolactate. (S)-2-Acetolactate + CO2 <=> 2 Pyruvate (R00226, EC 2.2.1.6). Catalysed by acetolactate synthase I/II/III large subunit: QJR73_13710, ilvB (QJR73_14195); acetolactate synthase I/III small subunit: ilvN (QJR73_05605).
Pyruvate => Acetyl-CoA. 2 Reduced ferredoxin + Acetyl-CoA + CO2 + 2 H+ <=> 2 Oxidized ferredoxin + Pyruvate + CoA (R01196, EC 1.2.7.1). Catalysed by pyruvate-ferredoxin/flavodoxin oxidoreductase: nifJ (QJR73_05325).
Butanal => Butanoyl-CoA. Butanal + CoA + NAD+ <=> Butanoyl-CoA + NADH + H+ (R01172, EC 1.2.1.10). Catalysed by acetaldehyde dehydrogenase / alcohol dehydrogenase: adhE (QJR73_09900).
Butanoyl-CoA => Crotonoyl-CoA. Butanoyl-CoA + FAD <=> FADH2 + Crotonoyl-CoA (R01175, EC 1.3.8.1). Catalysed by butyryl-CoA dehydrogenase: QJR73_11470.
Butanoyl-CoA <=> Butanoic acid. Butanoyl-CoA + Acetate <=> Butanoic acid + Acetyl-CoA (R01179, EC 2.8.3.8). Catalysed by acetate CoA/acetoacetate CoA-transferase alpha subunit: QJR73_11490; acetate CoA/acetoacetate CoA-transferase beta subunit: QJR73_11495.
Crotonoyl-CoA <=> (S)-3-Hydroxybutanoyl-CoA. (S)-3-Hydroxybutanoyl-CoA <=> Crotonoyl-CoA + H2O (R03026, EC 4.2.1.150). Catalysed by short-chain-enoyl-CoA hydratase: QJR73_11480.
(S)-3-Hydroxybutanoyl-CoA <=> Acetoacetyl-CoA. (S)-3-Hydroxybutanoyl-CoA + NADP+ <=> Acetoacetyl-CoA + NADPH + H+ (R01976, EC 1.1.1.157). Catalysed by 3-hydroxybutyryl-CoA dehydrogenase: QJR73_03665, QJR73_11475.
Glutaconyl-1-CoA => Crotonoyl-CoA. Glutaconyl-1-CoA <=> Crotonoyl-CoA + CO2 (R03028, EC 1.3.8.6, 7.2.4.5). Catalysed by carboxybiotin decarboxylase: QJR73_07430; glutaconyl-CoA/methylmalonyl-CoA decarboxylase subunit gamma: QJR73_07435.
Butanal <=> 1-Butanol. Butanal + NADH + H+ <=> 1-Butanol + NAD+ (R03544, EC 1.1.1.-). Catalysed by butanol dehydrogenase: QJR73_00640.
Butanal <=> 1-Butanol. Butanal + NADPH + H+ <=> 1-Butanol + NADP+ (R03545, EC 1.1.1.-). Catalysed by butanol dehydrogenase: QJR73_00640.

The pathway described above: Butanoate metabolism - Lachnoanaerobaculum gingivalis
KEGG pathway lgg00650
Class: Metabolism > Carbohydrate metabolism
